Organism: Martinezella multihospitum. Proteins placed by automatic annotation (unreviewed entries).

Member: N-acetylmuramic acid 6-phosphate etherase (EC 4.2.1.126). Genes: murQ (GA0061103_1312, A0A1C3U0Z9)
  N-acetyl-D-muramate 6-phosphate + H2O = N-acetyl-D-glucosamine 6-phosphate + (R)-lactate [RHEA:26410]

Pathway: N-acetylmuramate degradation (amino-sugar metabolism) in Martinezella multihospitum.
